Organism: Succinatimonas hippei YIT 12066. Proteins placed by automatic annotation (unreviewed entries).

Sub-pathway: isocitrate from oxaloacetate
Step 1 of 2: citrate synthase (unknown stereospecificity) (EC 2.3.3.16); citrate (Si)-synthase (EC 2.3.3.1). Genes: gltA (HMPREF9444_00477, E8LIG5)
  oxaloacetate + acetyl-CoA + H2O = citrate + CoA + H(+) [RHEA:16845]
Step 2 of 2: aconitate hydratase (EC 4.2.1.3); 2-methylisocitrate dehydratase (EC 4.2.1.99). Genes: acnB (HMPREF9444_01542, E8LLC9)
  citrate = D-threo-isocitrate [RHEA:10336]
  (2S,3R)-3-hydroxybutane-1,2,3-tricarboxylate = 2-methyl-cis-aconitate + H2O [RHEA:17941]

Sub-pathway: succinate from succinyl-CoA (ligase route)
Step 1 of 1: succinate--CoA ligase (ADP-forming) (EC 6.2.1.5); succinate--CoA ligase (GDP-forming) (EC 6.2.1.4). Genes: sucC (HMPREF9444_00746, E8LJA8), sucD (HMPREF9444_00747, E8LJA9)
  succinate + ATP + CoA = succinyl-CoA + ADP + phosphate [RHEA:17661]
  GTP + succinate + CoA = succinyl-CoA + GDP + phosphate [RHEA:22120]

Pathway: tricarboxylic acid cycle (carbohydrate metabolism) in Succinatimonas hippei YIT 12066.
